Regulon: TGA9 targets
Species: Arabidopsis thaliana
Database: PlantRegMap
Transcription factor gene: AT1G08320

Targets with a motif in open or footprinted chromatin (310):
ANTR2, AT4G24630, MFP2, AT1G73210, NAC032, AT5G35735, AT3G62422, TSO1, AT5G17000, RPB5E, AGC1.5, AT2G32905, GIP1, AT3G63020, CYP72A15, AT4G11350, AT5G02025, AT3G13223, AT5G57655, AT1G01225, AtS40-3, AT1G08670, AT2G29260, SUO, AT1G49850,
RDR1, SIB1, EER5, SRPK4, FZL, AT1G20490, AT5G44410, AT4G09520, AT4G11990, AT2G24250, MUR3, SSP5, TCP15, AT1G26090, bZIP52, ERF10, AT4G23530, AT2G15320, AT2G39400, NIMIN-2, MYB3R-3, AT5G54540, AT3G16560, AT1G16670, AT1G68526,
GSR2, AT1G21680, MRPL11, AT1G76600, AT3G53402, AT3G11100, SAD2, MGT1, WRKY54, CRK36, AT4G30260, AT5G66910, SCP2, AT3G60286, AT3G50370, AT3G12130, AT3G19274, AT2G20250, AT5G63290, ROT3, GGH3, AT4G21240, UGT88A1, AT4G35980, AT1G61970,
AT1G68670, AT5G64170, AT2G34355, AT3G44190, DHDPS1, AT1G17310, AT5G45180, GSTU22, TPR2, PNC2, MAX2, LHCB6, AT3G17940, AT3G11800, DGK3, AT5G51830, AT3G62860, WRKY51, AT5G04020, AT1G16870, AT3G13224, DGK2, ABCG40, PFI, AT4G24530,
AT1G80910, AT5G01070, TAS3, PPa2, IDH-V, AT5G04500, DHAR2, AT5G05250, AT5G65130, CRR3, AT3G08790, MKK10, AT2G33490, PTAC3, AGC2-1, ARD3, IQD13, NRP2, YSL3, PYL7, CMPG2, AT4G36790, WR3, IQD22, GAT1_2.1,
AT1G25550, AT3G15940, AT3G59580, AT3G49650, AT5G49990, AT1G78410, AT3G01160, AT2G18190, TIR1, RAD9, CER1, TGA7, JAZ3, GSTU7, AT3G60490, SPPL2, AT5G11930, AT5G14080, WNK4, AT5G65260, AT1G68500, AT5G61830, AT1G25375, CBF4, TAS1B,
CYP81D11, AT1G12440, SEN1, AT5G64552, AT3G49790, AT5G13760, AT5G46595, AT3G22770, ACR11, PIP5K6, AT5G64550, AT1G32220, AT5G39970, STV1, TPR3, DJ1A, AT5G18200, AT3G50850, AT2G02610, NAC014, AT3G16280, GPX6, AT1G32172, NDT2, AT5G37980,
CYP89A5, ACR12, AT2G46550, AT1G65720, NIMIN1, LACS7, AT3G11110, AT5G01030, CLE3, HSL1, AT1G15830, GPAT9, CAM3, AT1G29640, EXO70H4, AT5G25080, AT1G23440, AT5G09800, P5CS1, AT1G06010, AT5G03350, AER, AT5G05550, AT4G38310, AT1G80530,
PSAE-2, AT5G01542, UPL7, HAI1, CRK3, FH6, UGT75B1, AT4G15010, SIZ1, EXL3, MAPKKK14, AT5G35690, AT4G37895, AT1G22610, AT5G39770, GATA15, ASG3, CSLC6, AT4G20250, ERF-1, AT1G15120, KNAT4, AT3G50651, NAC102, ERF2,
AT1G03140, KCO1, AT4G10500, EMB3120, AT1G22110, AT1G18335, AT3G01170, AT5G66780, AT3G03420, SRF3, AT1G10150, SSI2, AT4G26095, HHP5, AT1G16500, AT4G23880, LHT7, EBF1, AT3G25727, APG5, AT1G67105, AT5G61820, AT1G27050, CYP705A5, AT5G25070,
AT1G20970, PP5.2, AT3G11825, AT3G14380, PAR2, AT2G27480, PSBO2, ATDAD1, CYP72A13, AT5G67200, scpl29, AT5G22450, AT4G08210, AT2G34340, AT5G14470, VTC5, AT1G53163, eIF4E3, AT3G48240, SPY, AT4G00752, ARGOS, HISN5B, TBL22, AT1G03150,
HDA9, NAC004, SKIP5, AT5G59990, AT5G03100, RPN13, RABA4a, AT3G53400, AT1G15045, PCAP1, AT1G79710, SPA1, AT2G23890, AT1G56145, RPT1A, AT5G47590, AT1G09660, BZIP53, AT3G59765, AT3G08780, AT4G03150, AT3G29230, AT5G45630, AT1G71520, LTO1,
AT3G46890, TAS1A, AT3G60290, BUB3.1, AT2G28270, AT4G15020, AT4G10940, AT5G64180, RTFL19, AT5G22070
